One subsystem of L2_c (haecon-GEM), a genome-scale metabolic model of Haemonchus contortus: 39 reactions and 22 genes.

- NADP+ + retinol => H+ + NADPH + retinal in the endoplasmic reticulum. retinol: NADP+ oxidoreductase (EC 1.1.1.300), encoded by V3C99_013773 or V3C99_013775 or V3C99_015840 or V3C99_016856.
- retinal => 13-cis-retinal in the endoplasmic reticulum. MAR06673, no gene assigned.
- 13-cis-retinal + H+ + NADPH + O2 => 4-OH-13-cis-retinal + H2O + NADP+ in the endoplasmic reticulum. MAR06678 (EC 1.14.-.-), no gene assigned. reaction added by gap filling
- H+ + NADPH + O2 + retinal => 4-OH-retinal + H2O + NADP+ in the endoplasmic reticulum. MAR06649 (EC 1.14.14.1), no gene assigned. reaction added by gap filling
- H+ + NADPH + O2 + retinoate => 18-hydroxy-all-trans-retinoate + H2O + NADP+ in the cytosol. MAR06657 (EC 1.14.14.1), encoded by V3C99_014759 or V3C99_014761 or V3C99_015041 or V3C99_015153.
- H+ + NADPH + O2 + retinoate => 18-hydroxy-all-trans-retinoate + H2O + NADP+ in the endoplasmic reticulum. MAR06658 (EC 1.14.14.1), encoded by V3C99_014759 or V3C99_014761 or V3C99_015041 or V3C99_015153.
- retinoate => 9-cis-retinoate in the endoplasmic reticulum. MAR06660, no gene assigned.
- 9-cis-retinoate + 2 H+ + NADH => 9-cis-retinal + H2O + NAD+ in the endoplasmic reticulum. MAR06652 (EC 1.2.1.36), encoded by V3C99_013685 or V3C99_013686.
- 9-cis-retinal + H+ + NADPH + O2 => H2O + NADP+ + 4-OH-9-cis-retinal in the endoplasmic reticulum. MAR06654 (EC 1.14.14.1), no gene assigned. reaction added by gap filling
- H+ + NADPH + O2 + 4-OH-9-cis-retinal => 4-oxo-9-cis-retinal + 2 H2O + NADP+ in the endoplasmic reticulum. MAR06656 (EC 1.14.14.1), no gene assigned. reaction added by gap filling
- 9-cis-retinoate + NADPH + O2 => 4-oxo-9-cis-retinoate + H+ + H2O + NADP+ in the endoplasmic reticulum. MAR06665 (EC 1.14.-.-), no gene assigned. reaction added by gap filling
- 4-oxo-9-cis-retinoate + UDP-glucuronate => 4-oxo-9-cis-retinoyl-beta-glucuronide + UDP in the endoplasmic reticulum. MAR06669 (EC 2.4.1.17), encoded by V3C99_007209 or V3C99_007211 or V3C99_007213 or V3C99_007214 or V3C99_007216 or V3C99_007540.
- 2 H+ + NADPH + retinoate => H2O + NADP+ + retinal in the cytosol. MAR08698, no gene assigned.
- PE-LD pool + retinal => APE + H+ + H2O in the cytosol. MAR06690, no gene assigned.
- APE + H+ + retinal => A2PE-H2 + H2O in the cytosol. MAR06691, no gene assigned.
- A2PE-H2 + FAD => A2PE + FADH2 in the cytosol. MAR06692, no gene assigned.
- A2PE + H2O => H+ + N-retinylidene-N-retinylethanolamine + phosphatidate-LD-PE pool in the cytosol. MAR06693, no gene assigned.
- retinal => 9-cis-retinal in the cytosol. MAR08702, no gene assigned.
- 9-cis-retinal + H+ + NADH => 9-cis-retinol + NAD+ in the cytosol. 9-cis-retinol:NAD+ oxidoreductase (EC 1.1.1.105), encoded by V3C99_004111 or V3C99_007878 or V3C99_015227 or V3C99_015840 or V3C99_016856.
- 9-cis-retinal + H+ + NADPH + O2 => 4-OH-9-cis-retinal + H2O + NADP+ in the cytosol. MAR06653 (EC 1.14.14.1), encoded by V3C99_012815 or V3C99_013232 or V3C99_013894 or V3C99_015041.
- 4-OH-9-cis-retinal + H+ + NADPH + O2 => 4-oxo-9-cis-retinal + 2 H2O + NADP+ in the cytosol. MAR06655 (EC 1.14.14.1), no gene assigned. reaction added by gap filling
- retinal => 11-cis-retinal in the cytosol. all-trans-Retinal 11-cis-trans-isomerase, no gene assigned. reaction added by gap filling
- 11-cis-retinal + H+ + NADH => 11-cis-retinol + NAD+ in the cytosol. 11-cis-retinol:NAD+ oxidoreductase (EC 1.1.1.105), encoded by V3C99_004111 or V3C99_007878 or V3C99_015840 or V3C99_016856.
- 11-cis-retinol + NADP+ => 11-cis-retinal + H+ + NADPH in the cytosol. 11-cis-retinol: NADP+ oxidoreductase (EC 1.1.1.105), encoded by V3C99_004111 or V3C99_007878 or V3C99_015840 or V3C99_016856.
- 11-cis-retinol => retinol in the cytosol. all-trans-Retinol 11-cis-trans-isomerase, no gene assigned.
- NADPH + O2 + retinol => 4-oxoretinol + H+ + H2O + NADP+ in the cytosol. MAR06634 (EC 1.14.-.-), no gene assigned. reaction added by gap filling
- H+ + NADPH + O2 + retinol => 4-hydroxyvitamin A1 + H2O + NADP+ in the cytosol. MAR06641 (EC 1.14.-.-), no gene assigned. reaction added by gap filling
- H+ + NADPH + O2 + retinal => 4-OH-retinal + H2O + NADP+ in the cytosol. MAR06648 (EC 1.14.14.1), encoded by V3C99_012815 or V3C99_013232 or V3C99_013894 or V3C99_015041.
- 13-cis-retinoate + 2 H+ + NADPH => 13-cis-retinal + H2O + NADP+ in the cytosol. MAR08699, no gene assigned.
- 13-cis-retinal + H+ + NADPH + O2 => 4-OH-13-cis-retinal + H2O + NADP+ in the cytosol. MAR06677 (EC 1.14.-.-), no gene assigned. reaction added by gap filling
- H+ + NADPH + O2 + retinol => 4-hydroxyvitamin A1 + H2O + NADP+ in the endoplasmic reticulum. MAR06642 (EC 1.14.-.-), no gene assigned. reaction added by gap filling
- 9-cis-retinoate + NADPH + O2 => 4-oxo-9-cis-retinoate + H+ + H2O + NADP+ in the cytosol. MAR06664 (EC 1.14.-.-), no gene assigned. reaction added by gap filling
- 4-oxo-9-cis-retinoate + UDP-glucuronate => 4-oxo-9-cis-retinoyl-beta-glucuronide + UDP in the cytosol. MAR06668 (EC 2.4.1.17), encoded by V3C99_007209 or V3C99_007211 or V3C99_007213 or V3C99_007214 or V3C99_007216 or V3C99_007540.
- 13-cis-retinoate + H+ + NADPH + O2 => 4-oxo-13-cis-retinoate + H2O + NADP+ in the endoplasmic reticulum. MAR06682 (EC 1.14.-.-), no gene assigned. reaction added by gap filling
- 13-cis-retinoate + H+ + NADPH + O2 => 5,8-epoxy-13-cis-retinoate + H2O + NADP+ in the cytosol. MAR06687 (EC 1.14.-.-), no gene assigned. reaction added by gap filling
- H+ + NADPH + O2 + retinoate => 4-hydroxy-all-trans-retinoate + H2O + NADP+ in the cytosol. MAR06700 (EC 1.14.-.-), no gene assigned. reaction added by gap filling
- 4-hydroxy-all-trans-retinoate + H+ + NADPH + O2 => 4-oxo-all-trans-retinoate + 2 H2O + NADP+ in the cytosol. MAR06702 (EC 1.14.-.-), no gene assigned. reaction added by gap filling
- H+ + NADPH + O2 + retinoate => 4-hydroxy-all-trans-retinoate + H2O + NADP+ in the endoplasmic reticulum. MAR06701 (EC 1.14.-.-), no gene assigned. reaction added by gap filling
- 4-hydroxy-all-trans-retinoate + H+ + NADPH + O2 => 4-oxo-all-trans-retinoate + 2 H2O + NADP+ in the endoplasmic reticulum. MAR06703 (EC 1.14.-.-), no gene assigned. reaction added by gap filling

Subsystem: Retinol metabolism